DTDP-L-rhamnose biosynthesis in Aurantimonas aggregata

Class: Carbohydrate biosynthesis. Proteins placed by automatic annotation (unreviewed entries).

Member: dTDP-4-dehydrorhamnose 3,5-epimerase (EC 5.1.3.13). Genes: rfbC (GTW51_20325, A0A6L9MMF1)
  dTDP-4-dehydro-6-deoxy-alpha-D-glucose = dTDP-4-dehydro-beta-L-rhamnose [RHEA:16969]
Member: dTDP-4-dehydrorhamnose reductase (EC 1.1.1.133). Genes: rfbD (GTW51_20335, A0A6L9MME8)
  dTDP-beta-L-rhamnose + NADP(+) = dTDP-4-dehydro-beta-L-rhamnose + NADPH + H(+) [RHEA:21796]
